Pathway: Apoptosis - multiple species - Echinops telfairi (small Madagascar hedgehog)
KEGG pathway etf04215
Organism: Echinops telfairi (small Madagascar hedgehog) (Eukaryotes > Animals > Mammals > other Eutheria)
Genes are placed on KEGG's reference pathway by orthology. The organism may not use every step.
Class: Cellular Processes > Cell growth and death

Apoptosis is an evolutionarily conserved process used by multicellular organisms to developmentally regulate cell number or to eliminate cells that are potentially detrimental to the organism. The major players are caspases, caspase inhibitors, members of the Bcl-2 family of pro- and anti-apoptotic proteins and adaptors of the Ced-4/APAF-1 type. Mammals, by comparison with Caenorhabditis and Drosophila, exhibit highly complex extrinsic and intrinsic pathways for apoptosis induction. However, recent analyses of whole genome sequences from cnidarians (e.g. Hydra) suggest that the caspase and Bcl-2 families were already highly complex in cnidarians and that Caenorhabditis and Drosophila lost many of the genes involved in apoptosis.

Interactions and regulation (reference wiring, genes placed by orthology):
  BID group (BID, BCL2L11, PMAIP1, BBC3) inhibits BCL2/BCL2L1/101659262 [BCL2L1].
  BCL2/BCL2L1/101659262 [BCL2L1] inhibits BAX and BAK1.
  DIABLO/101648653 [DIABLO] inhibits XIAP group (XIAP, BIRC5, 101655890 [BIRC2_3], 101659133 [BIRC2_3], 115869468 [BIRC2_3]).
  XIAP group inhibits CASP9, CASP7 and CASP3.
  CASP9 activates CASP7 and CASP3.
  HTRA2 inhibits XIAP group.
  SEPTIN4/101649827 [SEPT4] inhibits XIAP group.
  101661288 [CYC]/101650600 [CYC] activates APAF1.
  APAF1 activates CASP9.
  CASP8 activates CASP7.
  MAPK10/MAPK9/MAPK8 indirectly activates APAF1.
  BIRC7/115870648 [BIRC7_8] inhibits CASP7.
  BCL2L1/101659262 [BCL2L1] inhibits BAK1.

Genes:
  TNFRSF1A (101657422): tumor necrosis factor receptor superfamily member 1A [K03158]
  CASP8 (101638051): caspase-8 [K04398; EC 3.4.22.61]
  CASP7 (101657187): caspase-7 [K04397; EC 3.4.22.60]
  CASP3 (101643856): caspase-3 isoform X1 [K02187; EC 3.4.22.56]
  BID (101659226): BH3-interacting domain death agonist [K04726]
  BCL2L11 (101663725): bcl-2-like protein 11 isoform X2 [K16341]
  PMAIP1 (101657818): phorbol-12-myristate-13-acetate-induced protein 1 isoform X2 [K10131]
  BBC3 (101659338): bcl-2-binding component 3 [K10132]
  BCL2 (101659722): apoptosis regulator Bcl-2 [K02161]
  BCL2L1 (101644838): bcl-2-like protein 1 isoform X1 [K04570]
  101659262: bcl-2-like protein 1 [K04570]
  BAX (101646711): apoptosis regulator BAX [K02159]
  BAK1 (101656097): bcl-2 homologous antagonist/killer [K14021]
  101661288: cytochrome c [K08738]
  101650600: cytochrome c [K08738]
  APAF1 (101656765): apoptotic protease-activating factor 1 [K02084]
  CASP9 (101659735): caspase-9 [K04399; EC 3.4.22.62]
  101648653: diablo homolog, mitochondrial [K10522]
  DIABLO (101643317): diablo homolog, mitochondrial [K10522]
  HTRA2 (101644287): serine protease HTRA2, mitochondrial isoform X1 [K08669; EC 3.4.21.108]
  SEPTIN4 (101660157): septin-4 isoform X5 [K16943]
  101649827: LOW QUALITY PROTEIN: uncharacterized protein C17orf47 homolog [K16943]
  101655890: baculoviral IAP repeat-containing protein 2/3 [K16060]
  101659133: baculoviral IAP repeat-containing protein 2/3 [K16060]
  115869468: baculoviral IAP repeat-containing protein 2/3 [K16060]
  XIAP (101662600): E3 ubiquitin-protein ligase XIAP [K04725; EC 2.3.2.27]
  BIRC5 (115872347): LOW QUALITY PROTEIN: baculoviral IAP repeat-containing protein 5 [K08731]
  MAPK10 (101654493): mitogen-activated protein kinase 10 isoform X1 [K04440; EC 2.7.11.24]
  MAPK9 (101653598): mitogen-activated protein kinase 9 isoform X1 [K04440; EC 2.7.11.24]
  MAPK8 (101645489): mitogen-activated protein kinase 8 isoform X1 [K04440; EC 2.7.11.24]
  BOK (101638145): bcl-2-related ovarian killer protein [K02561]
  115870648: LOW QUALITY PROTEIN: baculoviral IAP repeat-containing protein 7-like [K16061]
  BIRC7 (101642525): baculoviral IAP repeat-containing protein 7 isoform X1 [K16061]
  NGFR (101662350): tumor necrosis factor receptor superfamily member 16 [K02583]
  BECN1 (101638290): beclin-1 [K08334]
  101643579: beclin-2-like [K08334]
  BIRC6 (101662909): baculoviral IAP repeat-containing protein 6 [K10586; EC 2.3.2.23]

Related pathways:
  Apoptosis
